L-tyrosine biosynthesis in Lepidopterella palustris CBS 459.81

Class: Amino-acid biosynthesis. Proteins placed by automatic annotation (unreviewed entries).

Sub-pathway: (4-hydroxyphenyl)pyruvate from prephenate (NADP(+) route)
Step 1 of 1: prephenate dehydrogenase (NADP(+)) (EC 1.3.1.13). Genes: K432DRAFT_376830 (A0A8E2EMP6)
  prephenate + NADP(+) = 3-(4-hydroxyphenyl)pyruvate + CO2 + NADPH [RHEA:21640]
